Phospholipid metabolism in Anaerococcus lactolyticus ATCC 51172

Class: Lipid metabolism. Proteins placed by automatic annotation (unreviewed entries).

Member: acyl phosphate:glycerol-3-phosphate acyltransferase (EC 2.3.1.275). Genes: plsY (HMPREF0072_0357, C2BDD7)
  an acyl phosphate + sn-glycerol 3-phosphate = a 1-acyl-sn-glycero-3-phosphate + phosphate [RHEA:34075]
Member: phosphate acyltransferase (EC 2.3.1.274). Genes: plsX (HMPREF0072_0050, C2BCI0)
  a fatty acyl-[ACP] + phosphate = an acyl phosphate + holo-[ACP] [RHEA:42292]
